FMN biosynthesis in Dyadobacter sediminis

Class: Cofactor biosynthesis. Proteins placed by automatic annotation (unreviewed entries).

Sub-pathway: FMN from riboflavin (ATP route)
Step 1 of 1: riboflavin kinase (EC 2.7.1.26); FAD synthase (EC 2.7.7.2). Genes: FEM55_03220 (A0A5R9KIX0)
  riboflavin + ATP = FMN + ADP + H(+) [RHEA:14357]
  FMN + ATP + H(+) = FAD + diphosphate [RHEA:17237]
